Phosphate and sulfur in Archangium gephyra DSM 2261
Subsystem of EMBL GEMs Archangium gephyra DSM 2261, a genome-scale metabolic model of Archangium gephyra DSM 2261. It holds 4 reactions and 3 genes.
The model file names no subsystems; reactions are grouped by the subsystem or pathway that their identifiers have in BiGG, VMH, KEGG or MetaCyc, so a group may be only a fragment of its pathway.

reaction | equation | compartment | EC | gene rule | PMID
FDMO_1: FmnRD dependent monooxygenase  methanesulfonate | Methanesulfonate + O2 + Flavin mononucleotide reduced => Formaldehyde + FMN + H+ + H2O + Sulfite | cytosol | - | WP_047856989.1 | -
SULR_1: Sulfite reductase  NADPH2 | 4 H+ + 3 NADPH + Sulfite => 3 H2O + Hydrogen sulfide + 3 NADP+ | cytosol | 1.8.1.2 | WP_047858525.1 or WP_047859497.1 | -
FDMO3_1: FMN dependent monooxygenase  hexanesulfonate | O2 + Flavin mononucleotide reduced + Hexanesulfonate => FMN + H+ + H2O + Sulfite + Hexanal | cytosol | - | WP_047856989.1 | -
FDMO4_1: FMN dependent monooxygenase  taurine | O2 + Taurine + Flavin mononucleotide reduced => FMN + H+ + H2O + Sulfite + Aminoacetaldehyde | cytosol | - | WP_047856989.1 | -

Genes: WP_047856989.1, WP_047858525.1, WP_047859497.1